Methane metabolism in Pseudovibrio sp. (strain FO-BEG1)
Subsystem of Path2Models BMID000000140800, a genome-scale metabolic model of Pseudovibrio sp. (strain FO-BEG1). It holds 34 reactions and 52 genes.
The model assigns no subsystems; reactions are grouped by the KEGG pathway of their KEGG reaction, so a group may be only a fragment of its pathway. Arrows are two-way because the pipeline did not curate directions.

1. D-fructose-1,6-bisphosphate D-glyceraldehyde-3-phosphate-lyase (glycerone-phosphate-forming) (MNXR2184_i), EC 4.1.2.13
   D-fructofuranose 1,6-bisphosphate(4-) <=> D-glyceraldehyde 3-phosphate + glycerone phosphate  (intracellular)
   Genes: PSE_1456 or PSE_2114 or PSE_2344

2. ATP:glycerone phosphotransferase (MNXR1537_i), EC 2.7.1.29
   H(+) + ADP + glycerone phosphate <=> ATP + glycerone  (intracellular)
   Genes: PSE_2351 or PSE_2352

3. D-Fructose-1,6-bisphosphate 1-phosphohydrolase (MNXR39683_i), EC 3.1.3.11
   H2O + D-fructofuranose 1,6-bisphosphate(4-) <=> beta-D-fructofuranose 6-phosphate(2-) + phosphate  (intracellular)
   Genes: PSE_3532

4. ATP:D-fructose-6-phosphate 1-phosphotransferase (MNXR39694_i), EC 2.7.1.11
   H(+) + D-fructofuranose 1,6-bisphosphate(4-) + ADP <=> ATP + beta-D-fructofuranose 6-phosphate(2-)  (intracellular)
   Genes: PSE_3532

5. 3-Phosphoserine:2-oxoglutarate aminotransferase (MNXR32268_i), EC 2.6.1.52
   2-oxoglutarate + O-phospho-L-serine <=> 3-phospho-hydroxypyruvate + L-glutamate  (intracellular)
   Genes: PSE_4671

6. 3-Phospho-D-glycerate:NAD+ 2-oxidoreductase (MNXR4184_i), EC 1.1.1.95
   H(+) + NADH(2-) + 3-phospho-hydroxypyruvate <=> 3-phospho-D-glycerate + NAD(+)  (intracellular)
   Genes: PSE_3911 or PSE_4670

7. 2-Phospho-D-glycerate 2,3-phosphomutase (MNXR4195_i), EC 5.4.2.1, 5.4.2.4
   3-phospho-D-glycerate <=> 2-phospho-D-glycerate  (intracellular)
   Genes: PSE_0520 or PSE_1644 or PSE_2127 or PSE_2273 or PSE_4235

8. 2-phospho-D-glycerate hydro-lyase (phosphoenolpyruvate-forming) (MNXR1898_i), EC 4.2.1.11
   H2O + phosphoenolpyruvate <=> 2-phospho-D-glycerate  (intracellular)
   Genes: PSE_3200

9. (S)-malate:NAD+ oxidoreductase (MNXR3464_i), EC 1.1.1.299, 1.1.1.37, 1.1.1.38
   H(+) + NADH(2-) + oxaloacetate <=> NAD(+) + (S)-malate  (intracellular)
   Genes: PSE_0614

10. D-Glycerate:NAD+ 2-oxidoreductase (MNXR2769_i), EC 1.1.1.26, 1.1.1.29, 1.1.1.79, 1.1.1.81
   H(+) + NADH(2-) + 3-hydroxypyruvate <=> D-glycerate + NAD(+)  (intracellular)
   Genes: PSE_0806 or PSE_1068

11. Formate:NAD+ oxidoreductase (MNXR2200_i), EC 1.2.1.2
   formate + NAD(+) <=> NADH(2-) + CO(2)  (intracellular)
   Genes: PSE_3727 or PSE_3728 or PSE_3729 or PSE_3730

12. carbon-monoxide,water:ferredoxin oxidoreductase (MNXR8397_i), EC 1.2.7.4
   CO(2) + reduced ferredoxin <=> oxidized ferredoxin + H2O + carbon monoxide(1+)  (intracellular)
   Genes: PSE_1024 or PSE_1027

13. carbon monoxide dehydrogenase/acetyl-CoA synthase (CODH/ACS) (MNXR18594_i), EC 1.2.7.4, 1.2.99.2, 2.1.1.245, 2.3.1.-, 2.3.1.169
   H(+) + acetyl-CoA(4-) + 5,6,7,8-tetrahydromethanopterin(3-) <=> CoA + 5-methyl-5,6,7,8-tetrahydromethanopterin + carbon monoxide(1+)  (intracellular)
   Genes: PSE_1024 or PSE_1027

14. pyruvate:ferredoxin 2-oxidoreductase (CoA-acetylating) (MNXR56605_i), EC 1.2.7.-, 1.2.7.1
   H(+) + CO(2) + reduced ferredoxin + acetyl-CoA(4-) <=> CoA + oxidized ferredoxin + pyruvate  (intracellular)
   Genes: PSE_0030 or PSE_0619 or PSE_3254 or PSE_3292 or PSE_3294 or PSE_3295 or PSE_3296 or PSE_p0087

15. ATP:pyruvate,water phosphotransferase (MNXR4414_i), EC 2.7.9.2
   H2O + pyruvate + ATP <=> 2 H(+) + AMP + phosphoenolpyruvate + phosphate  (intracellular)
   Genes: PSE_4767

16. phosphate:oxaloacetate carboxy-lyase (adding phosphate;phosphoenolpyruvate-forming) (MNXR4381_i), EC 4.1.1.31
   H(+) + oxaloacetate + phosphate <=> CO(2) + H2O + phosphoenolpyruvate  (intracellular)
   Genes: PSE_0639

17. formate:NADP+ oxidoreductase (MNXR6148_i), EC 1.2.1.2, 1.2.1.43
   formate + NADP(+) <=> CO(2) + NADPH  (intracellular)
   Genes: PSE_3727 or PSE_3728 or PSE_3729 or PSE_3730

18. S-(hydroxymethyl)glutathione dehydrogenase (MNXR2062_i), EC 1.-.-.-, 1.1.1.284
   H(+) + NADH(2-) + S-formylglutathionate(1-) <=> S-(hydroxymethyl)glutathione(1-) + NAD(+)  (intracellular)
   Genes: PSE_p0014

19. methanol:NAD+ oxidoreductase (MNXR640_i), EC 1.1.1.244
   H(+) + NADH(2-) + formaldehyde <=> methanol + NAD(+)  (intracellular)
   Genes: PSE_1899 or PSE_4005

20. Methanol:oxygen oxidereductase (MNXR10335_i), EC 1.1.3.13
   hydrogen peroxide + formaldehyde <=> methanol + dioxygen  (intracellular)
   Genes: PSE_1899 or PSE_4005

21. methanol:ferricytochrome-c oxidoreductase (MNXR14745_i), EC 1.1.2.7
   2 H(+) + 2 ferrocytochrome c + formaldehyde <=> methanol + 2 ferricytochrome c  (intracellular)
   Genes: PSE_1899 or PSE_4005

22. L-glutamate:coenzyme F420-0 ligase (GDP-forming) (MNXR55556_i), EC 6.3.2.31
   H(+) + F420-0(2-) + GTP + L-glutamate <=> H(+) + coenzyme F420-1(3-) + GDP(2-) + phosphate  (intracellular)
   Genes: PSE_2789

23. L-glutamate:coenzyme F420-1 ligase (GDP-forming) (MNXR55557_i), EC 6.3.2.34
   H(+) + coenzyme F420-1(3-) + GTP + L-glutamate <=> H(+) + GDP(2-) + coenzyme gamma-F420-2(4-) + phosphate  (intracellular)
   Genes: PSE_2789

24. O-phospho-L-serine phosphohydrolase (MNXR4486_i), EC 3.1.3.2, 3.1.3.26, 3.1.3.3, 3.1.3.8
   H2O + O-phospho-L-serine <=> L-serine + phosphate  (intracellular)
   Genes: PSE_4227

25. 5,10-Methylenetetrahydrofolate:glycine hydroxymethyltransferase (MNXR2619_i), EC 2.1.2.1
   (6R)-5,10-methylenetetrahydrofolate + H2O + glycine <=> L-serine + (6S)-5,6,7,8-tetrahydrofolate  (intracellular)
   Genes: PSE_3588 or PSE_4842 or PSE_1575

26. 5,10-methylenetetrahydromethanopterin:glycine hydroxymethyltransferase (MNXR18595_i), EC 2.1.2.-, 2.1.2.1
   H2O + glycine + 5,10-methylenetetrahydromethanopterin(3-) <=> L-serine + 5,6,7,8-tetrahydromethanopterin(3-)  (intracellular)
   Genes: PSE_3588 or PSE_4842

27. L-Serine:glyoxylate aminotransferase (MNXR5465_i), EC 2.6.1.45
   L-serine + glyoxylate <=> glycine + 3-hydroxypyruvate  (intracellular)
   Genes: PSE_3588 or PSE_4842

28. ATP:acetate phosphotransferase (MNXR390_i), EC 2.7.2.1, 2.7.2.15
   acetyl phosphate(2-) + ADP <=> acetate + ATP  (intracellular)
   Genes: PSE_1087 or PSE_p0037

29. Acetate:CoA ligase (AMP-forming) (MNXR453_i), EC 6.2.1.1
   diphosphate(3-) + AMP + acetyl-CoA(4-) <=> CoA + acetate + ATP  (intracellular)
   Genes: PSE_0110 or PSE_0276 or PSE_4995

30. (3S)-3-carboxy-3-hydroxypropanoyl-CoA glyoxylate-lyase (acetyl-CoA-forming) (MNXR7109_i), EC 4.1.3.24
   acetyl-CoA(4-) + glyoxylate <=> (S)-malyl-CoA  (intracellular)
   Genes: PSE_3192

31. S-Formylglutathione hydrolase (MNXR4826_i), EC 3.1.2.12
   H2O + S-formylglutathionate(1-) <=> H(+) + formate + glutathione  (intracellular)
   Genes: PSE_p0013

32. (R)-2-phospho-3-sulfolactate phosphohydrolase (MNXR4481_i), EC 3.1.3.71
   (2R)-2-O-phosphonato-3-sulfonatolactate(4-) + H2O <=> (R)-3-sulfolactate + phosphate  (intracellular)
   Genes: PSE_4903

33. (2S)-lactyl-2-diphospho-5'-guanosine:7,8-didemethyl-8-hydroxy-5-deazariboflavin lactylphosphotransferase (MNXR3262_i), EC 2.7.8.28
   H(+) + GMP(3-) + F420-0(2-) <=> 7,8-didemethyl-8-hydroxy-5-deazariboflavin + L-lactyl-2-diphospho-5'-guanosine  (intracellular)
   Genes: PSE_2791

34. GTP:2-phospho-L-lactate guanylyltransferase (MNXR3325_i), EC 2.7.7.68
   H(+) + (2S)-2-phospholactate + GTP <=> diphosphate(3-) + L-lactyl-2-diphospho-5'-guanosine  (intracellular)
   Genes: PSE_2790

Genes: PSE_1456, PSE_2114, PSE_2344, PSE_3200, PSE_0520, PSE_1644, PSE_2127, PSE_2273, PSE_4235, PSE_3532, PSE_0110, PSE_0276, PSE_4995, PSE_0614, PSE_3911, PSE_4670, PSE_4671, PSE_4227, PSE_3588, PSE_4842, PSE_1575, PSE_0806, PSE_1068, PSE_1087, PSE_p0037, PSE_2351, PSE_2352, PSE_3727, PSE_3728, PSE_3729, PSE_3730, PSE_3192, PSE_1024, PSE_1027, PSE_p0013, PSE_p0014, PSE_4903, PSE_2791, PSE_2790, PSE_2789, PSE_1899, PSE_4005, PSE_0030, PSE_0619, PSE_3254, PSE_3292, PSE_3294, PSE_3295, PSE_3296, PSE_p0087, PSE_0639, PSE_4767